Protein modification > ADP-ribosylation > poly(ADP-ribose) glycohydrolase (PARG)
Spirodela polyrhiza, MapMan bin assignment (MapMan store resource 545)

Identifier: 18.5.2
Parent bin: Protein modification > ADP-ribosylation

Genes assigned to this bin (1):
- spipo7g0054700
